# Protein modification > phosphorylation > CMGC protein kinase superfamily > protein kinase (CLK/LAMMER)

Organism: Medicago truncatula
Source: MapMan bin assignment (PLAZA 5.0)

Genes assigned to this bin (4):
- Medtr3g076540
- Medtr3g086530
- Medtr3g109390
- Medtr4g104620

Identifier: 18.4.3.2
Parent bin: Protein modification > phosphorylation > CMGC protein kinase superfamily
